Solute transport > carrier-mediated transport > DMT superfamily > nucleobase cation transporter (UPS)
Capsicum annuum, MapMan bin assignment (PLAZA 5.0)

Identifier: 24.2.1.2
Parent bin: Solute transport > carrier-mediated transport > DMT superfamily

Genes assigned to this bin (4):
CAN.G66.1 CAN.G616.42 CAN.G59.22 CAN.G59.21
